DUMP biosynthesis in Nocardia colli

Class: Pyrimidine metabolism. Proteins placed by automatic annotation (unreviewed entries).

Sub-pathway: dUMP from dCTP
Step 1 of 1: dCTP deaminase (dUMP-forming) (EC 3.5.4.30). Genes: dcd (F3087_02615, A0A5N0ER88)
  dCTP + 2 H2O = dUMP + NH4(+) + diphosphate [RHEA:19205]

Sub-pathway: dUMP from dCTP (dUTP route)
Step 2 of 2: dUTP diphosphatase (EC 3.6.1.23). Genes: dut (F3087_32570, A0A5N0E977)
  dUTP + H2O = dUMP + diphosphate + H(+) [RHEA:10248]
